Pathway: Fluorobenzoate degradation - Pseudomonas fragi
KEGG pathway pfz00364
Organism: Pseudomonas fragi (Prokaryotes > Bacteria > other Gammaproteobacteria > Pseudomonas)
Projected from a reference pathway through KEGG orthologs, so not all of it need apply to this organism.
Only part of this genome's gene assignments is listed here.
Class: Metabolism > Xenobiotics biodegradation and metabolism

Reactions
- 2-Fluorobenzoate => 2-Fluorocyclohexadiene-cis,cis-1,2-diol-1-carboxylate. 2-Fluorobenzoate + NADH + H+ + Oxygen <=> 2-Fluorocyclohexadiene-cis,cis-1,2-diol-1-carboxylate + NAD+ (R08100, EC 1.14.12.10). Catalysed by benzoate/toluate 1,2-dioxygenase subunit alpha: AV641_09785; benzoate/toluate 1,2-dioxygenase subunit beta: AV641_09790.
- 2-Fluorobenzoate => 6-Fluorocyclohexadiene-cis,cis-1,2-diol-1-carboxylate. 2-Fluorobenzoate + NADH + H+ + Oxygen <=> 6-Fluorocyclohexadiene-cis,cis-1,2-diol-1-carboxylate + NAD+ (R08101, EC 1.14.12.10). Catalysed by benzoate/toluate 1,2-dioxygenase subunit alpha: AV641_09785; benzoate/toluate 1,2-dioxygenase subunit beta: AV641_09790.
- 3-Fluorocatechol => 2-Fluoro-cis,cis-muconate. 3-Fluorocatechol + Oxygen <=> 2-Fluoro-cis,cis-muconate (R08114, EC 1.13.11.1). Catalysed by catechol 1,2-dioxygenase: AV641_09810, AV641_14300.
- 5-Fluoromuconolactone => 2-Maleylacetate. 5-Fluoromuconolactone + H2O <=> 2-Maleylacetate + Hydrofluoric acid (R08120, EC 3.1.1.45). Catalysed by carboxymethylenebutenolidase: AV641_13770.
- 4-Fluorocatechol => 3-Fluoro-cis,cis-muconate. 4-Fluorocatechol + Oxygen <=> 3-Fluoro-cis,cis-muconate (R08115, EC 1.13.11.1). Catalysed by catechol 1,2-dioxygenase: AV641_09810, AV641_14300.
- 3-Fluoro-cis,cis-muconate <=> 4-Fluoromuconolactone (R08116, EC 5.5.1.1). Catalysed by muconate cycloisomerase: AV641_14310.
- 4-Fluoromuconolactone => 2-Maleylacetate. 4-Fluoromuconolactone + H2O <=> 2-Maleylacetate + Hydrofluoric acid (R08121, EC 3.1.1.45). Catalysed by carboxymethylenebutenolidase: AV641_13770.
- 3-Fluorobenzoate => 3-Fluorocyclohexadiene-cis,cis-1,2-diol-1-carboxylate. 3-Fluorobenzoate + NADH + Oxygen + H+ <=> 3-Fluorocyclohexadiene-cis,cis-1,2-diol-1-carboxylate + NAD+ (R08108, EC 1.14.12.10). Catalysed by benzoate/toluate 1,2-dioxygenase subunit alpha: AV641_09785; benzoate/toluate 1,2-dioxygenase subunit beta: AV641_09790.
- 3-Fluorocyclohexadiene-cis,cis-1,2-diol-1-carboxylate => 3-Fluorocatechol. 3-Fluorocyclohexadiene-cis,cis-1,2-diol-1-carboxylate + NAD+ <=> 3-Fluorocatechol + NADH + CO2 + H+ (R08111, EC 1.3.1.25). Catalysed by dihydroxycyclohexadiene carboxylate dehydrogenase: benD (AV641_09800).
- 3-Fluorobenzoate => 5-Fluorocyclohexadiene-cis,cis-1,2-diol-1-carboxylate. 3-Fluorobenzoate + NADH + H+ + Oxygen <=> 5-Fluorocyclohexadiene-cis,cis-1,2-diol-1-carboxylate + NAD+ (R08109, EC 1.14.12.10). Catalysed by benzoate/toluate 1,2-dioxygenase subunit alpha: AV641_09785; benzoate/toluate 1,2-dioxygenase subunit beta: AV641_09790.
- 5-Fluorocyclohexadiene-cis,cis-1,2-diol-1-carboxylate => 4-Fluorocatechol. 5-Fluorocyclohexadiene-cis,cis-1,2-diol-1-carboxylate + NAD+ <=> 4-Fluorocatechol + NADH + CO2 + H+ (R08112, EC 1.3.1.25). Catalysed by dihydroxycyclohexadiene carboxylate dehydrogenase: benD.
- 4-Fluorobenzoate => 4-Fluorocyclohexadiene-cis,cis-1,2-diol-1-carboxylate. 4-Fluorobenzoate + NADH + H+ + Oxygen <=> 4-Fluorocyclohexadiene-cis,cis-1,2-diol-1-carboxylate + NAD+ (R08110, EC 1.14.12.10). Catalysed by benzoate/toluate 1,2-dioxygenase subunit alpha: AV641_09785; benzoate/toluate 1,2-dioxygenase subunit beta: AV641_09790.
- 4-Fluorocyclohexadiene-cis,cis-1,2-diol-1-carboxylate => 4-Fluorocatechol. 4-Fluorocyclohexadiene-cis,cis-1,2-diol-1-carboxylate + NAD+ <=> 4-Fluorocatechol + NADH + CO2 + H+ (R08113, EC 1.3.1.25). Catalysed by dihydroxycyclohexadiene carboxylate dehydrogenase: benD.
